Organism: Cupriavidus nantongensis. Proteins placed by automatic annotation (unreviewed entries).

Sub-pathway: L-threonine from L-aspartate
Step 1 of 5: aspartate kinase (EC 2.7.2.4). Genes: A2G96_07140 (A0A142JHG9)
  L-aspartate + ATP = 4-phospho-L-aspartate + ADP [RHEA:23776]
Step 2 of 5: aspartate-semialdehyde dehydrogenase (EC 1.2.1.11). Genes: asd (A2G96_16325, A0A142JM68)
  L-aspartate 4-semialdehyde + phosphate + NADP(+) = 4-phospho-L-aspartate + NADPH + H(+) [RHEA:24284]
Step 4 of 5: homoserine kinase (EC 2.7.1.39). Genes: thrB (A2G96_17365, A0A142JMP8)
  L-homoserine + ATP = O-phospho-L-homoserine + ADP + H(+) [RHEA:13985]

Not placed at a step:
Other members. Genes: A2G96_14785 (A0A142JLE3)

Pathway: L-threonine biosynthesis (amino-acid biosynthesis) in Cupriavidus nantongensis.
